# Protein modification > phosphorylation > CMGC protein kinase superfamily > CDK protein kinase families > protein kinase (CDKD/CDK7)

Organism: Prasinoderma coloniale
Source: MapMan bin assignment (PLAZA 5.0)

Genes assigned to this bin (1):
- PRCOL_00005759

Identifier: 18.4.3.1.4
Parent bin: Protein modification > phosphorylation > CMGC protein kinase superfamily > CDK protein kinase families
